Organism: Setaria viridis
Source: MapMan bin assignment (PLAZA 5.0)

Subunit alpha (2):
LOC117854762 LOC117836961

Subunit beta2 (3):
- LOC117848199 (coatomer subunit beta'-2)
- LOC117852251 (coatomer subunit beta'-2-like)
- LOC117853920 (coatomer subunit beta'-1)

Subunit epsilon (2):
LOC117862656, LOC117865282

Cargo adaptor F-subcomplex (10):
LOC117837740, LOC117843509, LOC117849515, LOC117855584, LOC117856757, LOC117858218, LOC117859249, LOC117863699, LOC117864333, Sevir.5G376100

MapMan bin: Vesicle trafficking > Golgi-ER retrograde trafficking > Coat protein I (COPI) coatomer machinery > coat protein complex
Identifier: 22.2.1.1
Parent bin: Vesicle trafficking > Golgi-ER retrograde trafficking > Coat protein I (COPI) coatomer machinery
Child terms with annotated genes: Vesicle trafficking > Golgi-ER retrograde trafficking > Coat protein I (COPI) coatomer machinery > coat protein complex > subunit alpha (2); Vesicle trafficking > Golgi-ER retrograde trafficking > Coat protein I (COPI) coatomer machinery > coat protein complex > subunit beta2 (3); Vesicle trafficking > Golgi-ER retrograde trafficking > Coat protein I (COPI) coatomer machinery > coat protein complex > subunit epsilon (2); Vesicle trafficking > Golgi-ER retrograde trafficking > Coat protein I (COPI) coatomer machinery > coat protein complex > cargo adaptor F-subcomplex (10)
